1380685.3 (emmamglass/ProbioticsAndWomensHealth): D-Arginine and D-ornithine metabolism
Organism: Kroppenstedtia pulmonis
3 reactions and 2 genes.
The model file names no subsystems; reactions are grouped by the subsystem or pathway that their identifiers have in BiGG, VMH, KEGG or MetaCyc, so a group may be only a fragment of its pathway.
Gene identifiers with a prefix, such as kpul:GXN76_06700, appear to be sequence matches in KEGG and can belong to other species.

reaction | equation | compartment | EC | gene rule | PMID
rxn06281_c: D-Arginine:2-oxoglutarate aminotransferase | D-Arginine + 2-Oxo acid <=> 2-Oxo-5-guanidinopentanoate + D-Amino acid | cytosol | 2.6.1.21 | kpul:GXN76_06700 | -
rxn06168_c: D-Ornithine:2-oxoglutarate aminotransferase | D-Ornithine + 2-Oxo acid <=> 2-Oxo-5-aminovalerate + D-Amino acid | cytosol | 2.6.1.21 | kpul:GXN76_06700 | -
rxn00472_c: Ornithine Racemase | Ornithine <=> D-Ornithine | cytosol | 5.1.1.10, 5.1.1.12, 5.1.1.9 | aak:AA2016_5285 | -

Genes: kpul:GXN76_06700, aak:AA2016_5285